# Flagellar assembly - Desulfoglaeba alkanexedens
KEGG pathway dax02040
Organism: Desulfoglaeba alkanexedens (Prokaryotes > Bacteria > Thermodesulfobacteriota > Desulfoglaeba)
Genes are placed on KEGG's reference pathway by orthology. The organism may not use every step.
Class: Cellular Processes > Cell motility

Genes:
  flgB (FDQ92_03370): flagellar basal body rod protein FlgB [K02387]
  flgC (FDQ92_03375): flagellar basal body rod protein FlgC [K02388]
  fliE (FDQ92_03380): flagellar hook-basal body complex protein FliE [K02408]
  fliF (FDQ92_03385): flagellar M-ring protein FliF [K02409]
  fliG (FDQ92_03390): flagellar motor switch protein FliG [K02410]
  FDQ92_03395: hypothetical protein [K02411]
  FDQ92_03400: FliI/YscN family ATPase [K02412; EC 7.4.2.8]
  FDQ92_05305: flagellin [K02406]
  FDQ92_05310: hypothetical protein [K02407]
  fliS (FDQ92_05315): flagellar export chaperone FliS [K02422]
  FDQ92_06090: sigma-70 family RNA polymerase sigma factor [K03086]
  flgM (FDQ92_11190): flagellar biosynthesis anti-sigma factor FlgM [K02398]
  FDQ92_11195: hypothetical protein [K02397]
  flgK (FDQ92_11200): flagellar hook-associated protein FlgK [K02396]
  FDQ92_11215: hypothetical protein [K02557]
  FDQ92_11220: hypothetical protein [K02557]
  FDQ92_11225: flagellar basal body P-ring protein FlgI [K02394]
  FDQ92_11230: flagellar biosynthesis protein FlgH [K02393]
  flgA (FDQ92_11235): flagellar basal body P-ring formation protein FlgA [K02386]
  flgG (FDQ92_11240): flagellar basal-body rod protein FlgG [K02392]
  FDQ92_11245: flagellar hook-basal body protein [K02391]
  FDQ92_11260: FliA/WhiG family RNA polymerase sigma factor [K02405]
  flhA (FDQ92_11275): flagellar biosynthesis protein FlhA [K02400]
  fliR (FDQ92_11285): flagellar biosynthetic protein FliR [K02421]
  fliQ (FDQ92_11290): flagellar biosynthesis protein FliQ [K02420]
  fliP (FDQ92_11295): flagellar type III secretion system pore protein FliP [K02419]
  FDQ92_11300: hypothetical protein [K02418]
  fliN (FDQ92_11305): flagellar motor switch protein FliN [K02417]
  fliM (FDQ92_11310): flagellar motor switch protein FliM [K02416]
  FDQ92_11315: flagellar basal body-associated FliL family protein [K02415]
  FDQ92_11320: flagellar motor protein [K02556]
  FDQ92_11325: flagellar hook-basal body complex protein [K02390]
  FDQ92_11330: hypothetical protein [K02389]
  rpoD (FDQ92_12580): RNA polymerase sigma factor RpoD [K03086]
  rpoN (FDQ92_13365): RNA polymerase factor sigma-54 [K03092]

Related pathways:
  Bacterial chemotaxis; Bacterial secretion system
